Lipoprotein biosynthesis (N-acyl transfer) in Pseudonocardia sulfidoxydans NBRC 16205

Class: Protein modification. Proteins placed by automatic annotation (unreviewed entries).

Member: apolipoprotein N-acyltransferase (EC 2.3.1.269). Genes: lnt (PSU4_03250, A0A511D9A3)
  N-terminal S-1,2-diacyl-sn-glyceryl-L-cysteinyl-[lipoprotein] + a glycerophospholipid = N-acyl-S-1,2-diacyl-sn-glyceryl-L-cysteinyl-[lipoprotein] + a 2-acyl-sn-glycero-3-phospholipid + H(+) [RHEA:48228]
